Tetrahydrofolate interconversion in Thermomonas aquatica

Class: One-carbon metabolism. Proteins placed by automatic annotation (unreviewed entries).

Member: glycine hydroxymethyltransferase (EC 2.1.2.1). Genes: glyA (FHQ07_05940, A0A5B7ZQ50)
  (6R)-5,10-methylene-5,6,7,8-tetrahydrofolate + glycine + H2O = (6S)-5,6,7,8-tetrahydrofolate + L-serine [RHEA:15481]
Member: methylenetetrahydrofolate reductase (NADH) (EC 1.5.1.54); methylenetetrahydrofolate reductase [NAD(P)H] (EC 1.5.1.20). Genes: metF (FHQ07_11350, A0A5B7ZS72)
  (6S)-5-methyl-5,6,7,8-tetrahydrofolate + NAD(+) = (6R)-5,10-methylene-5,6,7,8-tetrahydrofolate + NADH + H(+) [RHEA:19821]
Member: methenyltetrahydrofolate cyclohydrolase (EC 3.5.4.9); methylenetetrahydrofolate dehydrogenase (NADP(+)) (EC 1.5.1.5). Genes: folD (FHQ07_00720, A0A5B7ZMM0)
  (6R)-5,10-methenyltetrahydrofolate + H2O = (6R)-10-formyltetrahydrofolate + H(+) [RHEA:23700]
  (6R)-5,10-methylene-5,6,7,8-tetrahydrofolate + NADP(+) = (6R)-5,10-methenyltetrahydrofolate + NADPH [RHEA:22812]
